A KEGG organism pathway
Organism: Apaloderma vittatum (bar-tailed trogon) (Eukaryotes > Animals > Birds > other Telluraves)
Derived from the reference map by orthology, which does not show that the pathway is active here.
Only part of this genome's gene assignments is listed here.

## Interactions and regulation (reference wiring, genes placed by orthology)
- Key: -> activation, -| inhibition, => induced expression, =| repressed expression, --- binding, -+- dissociation, ..> indirect effect, -/- lost interaction, ... state change.
- CTNNB1 is linked to CTNNA3 and ARHGAP10 (relation type not given)
- ARHGAP10 -> 104268866 [ACTB_G1]/104269571 [ACTB_G1]
- CBL ubiquitinates MET
- MET phosphorylates GAB1
- GAB1 -> PIK3R1 group (PIK3R1, PIK3R3, PIK3CA, PIK3CB, PIK3CD, 104273204 [PIK3R1_2_3]); CRK/CRKL
- PIK3R1 group -> CDC42
- CDC42 -> WASL
- WASL -> ACTR2 group (ACTR2, ACTR3, ARPC5, ARPC3, ARPC2, 104276872 [ACTR3], 104280581 [ARPC1A_B])
- ACTR2 group -> 104268866 [ACTB_G1]/104269571 [ACTB_G1]
- CRK/CRKL -> 104276217 [DOCK1]
- 104276217 [DOCK1] -> 104269434 [RAC1]
- 104269434 [RAC1] -> WASF2
- WASF2 -> ACTR2 group
- 104274812 [SRC] -> CTTN/104275268 [CTTN]
- CTTN/104275268 [CTTN] -> DNM1/104279373 [DNM1_3]
- FN1 -> ITGB1
- PXN -> 104268866 [ACTB_G1]/104269571 [ACTB_G1]
- ARHGEF26 -> RHOG
- RHOG -> ELMO2/104274962 [ELMO1]
- ELMO2/104274962 [ELMO1] -> 104276217 [DOCK1]
- RHOA -> 104268866 [ACTB_G1]/104269571 [ACTB_G1]
- VCL -> 104268866 [ACTB_G1]/104269571 [ACTB_G1]

## Genes
- PIK3CA (104273350): phosphatidylinositol-4,5-bisphosphate 3-kinase catalytic subunit alpha/beta/delta [K00922; EC 2.7.1.153]
- PIK3CB (104276961): phosphatidylinositol-4,5-bisphosphate 3-kinase catalytic subunit alpha/beta/delta [K00922; EC 2.7.1.153]
- PIK3CD (104281480): phosphatidylinositol-4,5-bisphosphate 3-kinase catalytic subunit alpha/beta/delta [K00922; EC 2.7.1.153]
- DNM1 (104270860): LOW QUALITY PROTEIN: dynamin-1 [K01528; EC 3.6.5.5]
- 104279373: dynamin-3 [K01528; EC 3.6.5.5]
- CTNNB1 (104273151): catenin beta 1 [K02105]
- PIK3R1 (104271453): phosphoinositide-3-kinase regulatory subunit alpha/beta/delta [K02649]
- 104273204: phosphoinositide-3-kinase regulatory subunit alpha/beta/delta [K02649]
- PIK3R3 (104277649): phosphoinositide-3-kinase regulatory subunit alpha/beta/delta [K02649]
- 104269434: ras-related C3 botulinum toxin substrate 1-like [K04392]
- CDC42 (104273286): cell division control protein 42 homolog isoform X1 [K04393]
- CRK (104269842): adapter molecule crk [K04438]
- CRKL (104274413): crk-like protein [K04438]
- RHOA (104269222): transforming protein RhoA [K04513]
- 104274014: clathrin light chain A-like [K04644]
- 104268410: clathrin light chain B [K04645]
- 104267744: clathrin heavy chain 1-like isoform X1 [K04646]
- CLTC (104274470): clathrin heavy chain 1 isoform X1 [K04646]
- CBL (104267046): E3 ubiquitin-protein ligase CBL [K04707; EC 2.3.2.27]
- MET (104271276): hepatocyte growth factor receptor [K05099; EC 2.7.10.1]
- CTNNA3 (104281043): catenin alpha [K05691]
- 104268866: actin, cytoplasmic 1 isoform X1 [K05692]
- 104269571: actin, cytoplasmic type 5 isoform X1 [K05692]
- VCL (104279731): vinculin [K05700]
- 104274812: tyrosine-protein kinase Src [K05704; EC 2.7.10.2]
- FN1 (104276952): LOW QUALITY PROTEIN: fibronectin [K05717]
- ITGB1 (104277166): integrin beta-1 [K05719]
- WASF2 (104280132): WAS protein family, member 2 [K05748]
- ARPC5 (104280664): actin related protein 2/3 complex, subunit 5 [K05754]
- ARPC3 (104268951): actin related protein 2/3 complex, subunit 3 [K05756]
- 104280581: actin related protein 2/3 complex, subunit 1A/1B [K05757]
- ARPC2 (104270663): actin related protein 2/3 complex, subunit 2 [K05758]
- PXN (104279323): paxillin [K05760]
- CTTN (104267843): cortactin [K06106]
- 104275268: cortactin [K06106]
- 104272096: caveolin 1 [K06278]
- RHOG (104269964): rho-related GTP-binding protein RhoG isoform X1 [K07863]
- GAB1 (104269059): GRB2-associated-binding protein 1 [K09593]
- 104274962: engulfment and cell motility protein 1 [K12366]
- CAV2 (104276329): caveolin 2 [K12958]
- CAV3 (104272276): caveolin 3 [K12959]
- 104276217: dedicator of cytokinesis protein 1 [K13708]
- MAD2L2 (104272600): mitotic spindle assembly checkpoint protein MAD2B [K13728]
- ARHGAP10 (104275740): Rho GTPase-activating protein 10 [K13736]
- ARHGEF26 (104278017): Rho guanine nucleotide exchange factor 26 [K13744]
- 104268426: septin-12-like [K16938]
- SEPTIN3 (104268990): neuronal-specific septin-3 [K16938]
- SEPTIN9 (104281450): septin-9 isoform X1 [K16938]
- SEPTIN8 (104272425): septin-8 [K16939]
- SEPTIN11 (104277557): septin-11 [K16939]
- SEPTIN6 (104279324): septin-6 isoform X1 [K16939]
- SEPTIN2 (104273427): septin-2 [K16942]
- 104273559: septin-2 [K16942]
- ACTR2 (104278519): actin-related protein 2 [K17260]
- SHC3 (104274577): SHC-transforming protein 3 [K17448]
- SHC4 (104274922): SHC-transforming protein 4 [K17449]
- 104276872: actin-related protein 3B [K18584]
- ACTR3 (104280205): actin-related protein 3 [K18584]
- ELMO2 (104279244): engulfment and cell motility protein 2 [K18985]
- WASL (104271460): neural Wiskott-Aldrich syndrome protein [K23612]

This pathway is Bacterial invasion of epithelial cells - Apaloderma vittatum (bar-tailed trogon).
KEGG pathway avit05100
Class: Human Diseases > Infectious disease: bacterial

Many pathogenic bacteria can invade phagocytic and non-phagocytic cells and colonize them intracellularly, then become disseminated to other cells. Invasive bacteria induce their own uptake by non-phagocytic host cells (e.g. epithelial cells) using two mechanisms referred to as zipper model and trigger model. Listeria, Staphylococcus, Streptococcus, and Yersinia are examples of bacteria that enter using the zipper model. These bacteria express proteins on their surfaces that interact with cellular receptors, initiating signalling cascades that result in close apposition of the cellular membrane around the entering bacteria. Shigella and Salmonella are the examples of bacteria entering cells using the trigger model. These bacteria use type III secretion systems to inject protein effectors that interact with the actin cytoskeleton.
